Organism: Carica papaya. Proteins placed by automatic annotation (unreviewed entries).

Sub-pathway: S-adenosylmethioninamine from S-adenosyl-L-methionine
Step 1 of 1: adenosylmethionine decarboxylase (EC 4.1.1.50). Genes: SAMDC (M4I2L6)
  S-adenosyl-L-methionine + H(+) = S-adenosyl 3-(methylsulfanyl)propylamine + CO2 [RHEA:15981]

Pathway: S-adenosylmethioninamine biosynthesis (amine and polyamine biosynthesis) in Carica papaya.
